ecModel_batch_improved (Yeast-Species-GEMs, ec_Komagataella_pastoris_GEM): Inositol phosphate metabolism (part 3 of 3)
Organism: Komagataella phaffii GS115
337 reactions and 18 genes.

reaction | equation | compartment | EC | gene rule | PMID
arm_r_3119: PI 3-P phosphatase (1-18:1, 2-18:1), cell envelope (arm) | H2O + 1-phosphatidyl-1D-myo-inositol 3-phosphate (1-18:1, 2-18:1) -> pmet_r_3119 | cell envelope | - | PAS_chr2-1_0424 or PAS_chr2-1_0178 | -
r_3119No1: PI 3-P phosphatase (1-18:1, 2-18:1), cell envelope (No1) | 2.5253e-05 prot_C4R0M3 [cytoplasm] + pmet_r_3119 [cell envelope] -> 1-phosphatidyl-1D-myo-inositol (1-18:1, 2-18:1) [cell envelope] + phosphate [cell envelope] | several | - | PAS_chr2-1_0424 | -
arm_r_2827: phosphatidylinositol 4-kinase (1-18:1, 2-18:1), cell envelope (arm) | ATP + 1-phosphatidyl-1D-myo-inositol (1-18:1, 2-18:1) -> pmet_r_2827 | cell envelope | - | PAS_chr1-4_0143 or PAS_chr1-3_0101 | -
r_2827No1: phosphatidylinositol 4-kinase (1-18:1, 2-18:1), cell envelope (No1) | 0.00010028 prot_C4QXJ8 [cytoplasm] + pmet_r_2827 [cell envelope] -> H+ [cell envelope] + ADP [cell envelope] + 1-phosphatidyl-1D-myo-inositol 4-phosphate (1-18:1, 2-18:1) [cell envelope] | several | - | PAS_chr1-4_0143 | -
r_2875: PI 4-P 5-kinase (1-18:1, 2-18:1), cell envelope | ATP + 1-phosphatidyl-1D-myo-inositol 4-phosphate (1-18:1, 2-18:1) -> H+ + ADP + 1-phosphatidyl-1D-myo-inositol 4,5-bisphosphate (1-18:1, 2-18:1) | cell envelope | 2.7.1.68 | PAS_chr1-1_0457 | -
arm_r_3199: PI 4,5-P2 phosphatase (1-18:1, 2-18:1), cell envelope (arm) | 1-phosphatidyl-1D-myo-inositol 4,5-bisphosphate (1-18:1, 2-18:1) + H2O -> pmet_r_3199 | cell envelope | - | PAS_chr2-1_0424 or PAS_chr2-1_0178 | -
r_3199No1: PI 4,5-P2 phosphatase (1-18:1, 2-18:1), cell envelope (No1) | 2.5253e-05 prot_C4R0M3 [cytoplasm] + pmet_r_3199 [cell envelope] -> 1-phosphatidyl-1D-myo-inositol 4-phosphate (1-18:1, 2-18:1) [cell envelope] + phosphate [cell envelope] | several | - | PAS_chr2-1_0424 | -
arm_r_3151: PI 4-P phosphatase (1-18:1, 2-18:1), cell envelope (arm) | 1-phosphatidyl-1D-myo-inositol 4-phosphate (1-18:1, 2-18:1) + H2O -> pmet_r_3151 | cell envelope | - | PAS_chr2-1_0424 or PAS_chr2-1_0178 | -
r_3151No1: PI 4-P phosphatase (1-18:1, 2-18:1), cell envelope (No1) | 2.5253e-05 prot_C4R0M3 [cytoplasm] + pmet_r_3151 [cell envelope] -> 1-phosphatidyl-1D-myo-inositol (1-18:1, 2-18:1) [cell envelope] + phosphate [cell envelope] | several | - | PAS_chr2-1_0424 | -
r_3151No2: PI 4-P phosphatase (1-18:1, 2-18:1), cell envelope (No2) | 2.5253e-05 prot_C4QZW2 [cytoplasm] + pmet_r_3151 [cell envelope] -> 1-phosphatidyl-1D-myo-inositol (1-18:1, 2-18:1) [cell envelope] + phosphate [cell envelope] | several | - | PAS_chr2-1_0178 | -
r_3199No2: PI 4,5-P2 phosphatase (1-18:1, 2-18:1), cell envelope (No2) | 2.5253e-05 prot_C4QZW2 [cytoplasm] + pmet_r_3199 [cell envelope] -> 1-phosphatidyl-1D-myo-inositol 4-phosphate (1-18:1, 2-18:1) [cell envelope] + phosphate [cell envelope] | several | - | PAS_chr2-1_0178 | -
r_2827No2: phosphatidylinositol 4-kinase (1-18:1, 2-18:1), cell envelope (No2) | 0.00010028 prot_C4QV88 [cytoplasm] + pmet_r_2827 [cell envelope] -> H+ [cell envelope] + ADP [cell envelope] + 1-phosphatidyl-1D-myo-inositol 4-phosphate (1-18:1, 2-18:1) [cell envelope] | several | - | PAS_chr1-3_0101 | -
r_3119No2: PI 3-P phosphatase (1-18:1, 2-18:1), cell envelope (No2) | 2.5253e-05 prot_C4QZW2 [cytoplasm] + pmet_r_3119 [cell envelope] -> 1-phosphatidyl-1D-myo-inositol (1-18:1, 2-18:1) [cell envelope] + phosphate [cell envelope] | several | - | PAS_chr2-1_0178 | -
r_3183No2: PI 3,5-P2 phosphatase (1-18:1, 2-18:1), cell envelope (No2) | 2.5253e-05 prot_C4QZW2 [cytoplasm] + pmet_r_3183 [cell envelope] -> phosphate [cell envelope] + 1-phosphatidyl-1D-myo-inositol 3-phosphate (1-18:1, 2-18:1) [cell envelope] | several | - | PAS_chr2-1_0178 | -
arm_r_3184: PI 3,5-P2 phosphatase (1-16:0, 2-16:1), cytoplasm (arm) | H2O + 1-phosphatidyl-1D-myo-inositol 3,5-bisphosphate (1-16:0, 2-16:1) -> pmet_r_3184 | cytoplasm | - | PAS_chr2-1_0424 or PAS_chr2-1_0178 | -
r_3184No1: PI 3,5-P2 phosphatase (1-16:0, 2-16:1), cytoplasm (No1) | 2.5253e-05 prot_C4R0M3 + pmet_r_3184 -> phosphate + 1-phosphatidyl-1D-myo-inositol 3-phosphate (1-16:0, 2-16:1) | cytoplasm | - | PAS_chr2-1_0424 | -
arm_r_3120: PI 3-P phosphatase (1-16:0, 2-16:1), cytoplasm (arm) | H2O + 1-phosphatidyl-1D-myo-inositol 3-phosphate (1-16:0, 2-16:1) -> pmet_r_3120 | cytoplasm | - | PAS_chr2-1_0424 or PAS_chr2-1_0178 or PAS_chr3_1156 or PAS_chr3_0354 | -
r_3120No1: PI 3-P phosphatase (1-16:0, 2-16:1), cytoplasm (No1) | 2.5253e-05 prot_C4R0M3 + pmet_r_3120 -> phosphate + 1-phosphatidyl-1D-myo-inositol (1-16:0, 2-16:1) | cytoplasm | - | PAS_chr2-1_0424 | -
r_3120No2: PI 3-P phosphatase (1-16:0, 2-16:1), cytoplasm (No2) | 2.5253e-05 prot_C4QZW2 + pmet_r_3120 -> phosphate + 1-phosphatidyl-1D-myo-inositol (1-16:0, 2-16:1) | cytoplasm | - | PAS_chr2-1_0178 | -
r_3120No3: PI 3-P phosphatase (1-16:0, 2-16:1), cytoplasm (No3) | pmet_r_3120 + 2.5253e-05 prot_C4R3P5 -> phosphate + 1-phosphatidyl-1D-myo-inositol (1-16:0, 2-16:1) | cytoplasm | - | PAS_chr3_1156 | -
r_3120No4: PI 3-P phosphatase (1-16:0, 2-16:1), cytoplasm (No4) | pmet_r_3120 + 2.5253e-05 prot_C4R4B0 -> phosphate + 1-phosphatidyl-1D-myo-inositol (1-16:0, 2-16:1) | cytoplasm | - | PAS_chr3_0354 | -
r_3184No2: PI 3,5-P2 phosphatase (1-16:0, 2-16:1), cytoplasm (No2) | 2.5253e-05 prot_C4QZW2 + pmet_r_3184 -> phosphate + 1-phosphatidyl-1D-myo-inositol 3-phosphate (1-16:0, 2-16:1) | cytoplasm | - | PAS_chr2-1_0178 | -
arm_r_3185: PI 3,5-P2 phosphatase (1-16:1, 2-16:1), cytoplasm (arm) | H2O + 1-phosphatidyl-1D-myo-inositol 3,5-bisphosphate (1-16:1, 2-16:1) -> pmet_r_3185 | cytoplasm | - | PAS_chr2-1_0424 or PAS_chr2-1_0178 | -
r_3185No1: PI 3,5-P2 phosphatase (1-16:1, 2-16:1), cytoplasm (No1) | 2.5253e-05 prot_C4R0M3 + pmet_r_3185 -> phosphate + 1-phosphatidyl-1D-myo-inositol 3-phosphate (1-16:1, 2-16:1) | cytoplasm | - | PAS_chr2-1_0424 | -
arm_r_3121: PI 3-P phosphatase (1-16:1, 2-16:1), cytoplasm (arm) | H2O + 1-phosphatidyl-1D-myo-inositol 3-phosphate (1-16:1, 2-16:1) -> pmet_r_3121 | cytoplasm | - | PAS_chr2-1_0424 or PAS_chr2-1_0178 or PAS_chr3_1156 or PAS_chr3_0354 | -
r_3121No1: PI 3-P phosphatase (1-16:1, 2-16:1), cytoplasm (No1) | 2.5253e-05 prot_C4R0M3 + pmet_r_3121 -> phosphate + 1-phosphatidyl-1D-myo-inositol (1-16:1, 2-16:1) | cytoplasm | - | PAS_chr2-1_0424 | -
r_3121No2: PI 3-P phosphatase (1-16:1, 2-16:1), cytoplasm (No2) | 2.5253e-05 prot_C4QZW2 + pmet_r_3121 -> phosphate + 1-phosphatidyl-1D-myo-inositol (1-16:1, 2-16:1) | cytoplasm | - | PAS_chr2-1_0178 | -
r_3121No3: PI 3-P phosphatase (1-16:1, 2-16:1), cytoplasm (No3) | 2.5253e-05 prot_C4R3P5 + pmet_r_3121 -> phosphate + 1-phosphatidyl-1D-myo-inositol (1-16:1, 2-16:1) | cytoplasm | - | PAS_chr3_1156 | -
r_3121No4: PI 3-P phosphatase (1-16:1, 2-16:1), cytoplasm (No4) | 2.5253e-05 prot_C4R4B0 + pmet_r_3121 -> phosphate + 1-phosphatidyl-1D-myo-inositol (1-16:1, 2-16:1) | cytoplasm | - | PAS_chr3_0354 | -
r_3185No2: PI 3,5-P2 phosphatase (1-16:1, 2-16:1), cytoplasm (No2) | 2.5253e-05 prot_C4QZW2 + pmet_r_3185 -> phosphate + 1-phosphatidyl-1D-myo-inositol 3-phosphate (1-16:1, 2-16:1) | cytoplasm | - | PAS_chr2-1_0178 | -
arm_r_3186: PI 3,5-P2 phosphatase (1-18:0, 2-16:1), cytoplasm (arm) | H2O + 1-phosphatidyl-1D-myo-inositol 3,5-bisphosphate (1-18:0, 2-16:1) -> pmet_r_3186 | cytoplasm | - | PAS_chr2-1_0424 or PAS_chr2-1_0178 | -
r_3186No1: PI 3,5-P2 phosphatase (1-18:0, 2-16:1), cytoplasm (No1) | 2.5253e-05 prot_C4R0M3 + pmet_r_3186 -> phosphate + 1-phosphatidyl-1D-myo-inositol 3-phosphate (1-18:0, 2-16:1) | cytoplasm | - | PAS_chr2-1_0424 | -
arm_r_3122: PI 3-P phosphatase (1-18:0, 2-16:1), cytoplasm (arm) | H2O + 1-phosphatidyl-1D-myo-inositol 3-phosphate (1-18:0, 2-16:1) -> pmet_r_3122 | cytoplasm | - | PAS_chr2-1_0424 or PAS_chr2-1_0178 or PAS_chr3_1156 or PAS_chr3_0354 | -
r_3122No1: PI 3-P phosphatase (1-18:0, 2-16:1), cytoplasm (No1) | 2.5253e-05 prot_C4R0M3 + pmet_r_3122 -> phosphate + 1-phosphatidyl-1D-myo-inositol (1-18:0, 2-16:1) | cytoplasm | - | PAS_chr2-1_0424 | -
r_3122No2: PI 3-P phosphatase (1-18:0, 2-16:1), cytoplasm (No2) | 2.5253e-05 prot_C4QZW2 + pmet_r_3122 -> phosphate + 1-phosphatidyl-1D-myo-inositol (1-18:0, 2-16:1) | cytoplasm | - | PAS_chr2-1_0178 | -
r_3122No3: PI 3-P phosphatase (1-18:0, 2-16:1), cytoplasm (No3) | 2.5253e-05 prot_C4R3P5 + pmet_r_3122 -> phosphate + 1-phosphatidyl-1D-myo-inositol (1-18:0, 2-16:1) | cytoplasm | - | PAS_chr3_1156 | -
r_3122No4: PI 3-P phosphatase (1-18:0, 2-16:1), cytoplasm (No4) | 2.5253e-05 prot_C4R4B0 + pmet_r_3122 -> phosphate + 1-phosphatidyl-1D-myo-inositol (1-18:0, 2-16:1) | cytoplasm | - | PAS_chr3_0354 | -
r_3186No2: PI 3,5-P2 phosphatase (1-18:0, 2-16:1), cytoplasm (No2) | 2.5253e-05 prot_C4QZW2 + pmet_r_3186 -> phosphate + 1-phosphatidyl-1D-myo-inositol 3-phosphate (1-18:0, 2-16:1) | cytoplasm | - | PAS_chr2-1_0178 | -
arm_r_3187: PI 3,5-P2 phosphatase (1-18:1, 2-16:1), cytoplasm (arm) | H2O + 1-phosphatidyl-1D-myo-inositol 3,5-bisphosphate (1-18:1, 2-16:1) -> pmet_r_3187 | cytoplasm | - | PAS_chr2-1_0424 or PAS_chr2-1_0178 | -
r_3187No1: PI 3,5-P2 phosphatase (1-18:1, 2-16:1), cytoplasm (No1) | 2.5253e-05 prot_C4R0M3 + pmet_r_3187 -> phosphate + 1-phosphatidyl-1D-myo-inositol 3-phosphate (1-18:1, 2-16:1) | cytoplasm | - | PAS_chr2-1_0424 | -
arm_r_3123: PI 3-P phosphatase (1-18:1, 2-16:1), cytoplasm (arm) | H2O + 1-phosphatidyl-1D-myo-inositol 3-phosphate (1-18:1, 2-16:1) -> pmet_r_3123 | cytoplasm | - | PAS_chr2-1_0424 or PAS_chr2-1_0178 or PAS_chr3_1156 or PAS_chr3_0354 | -
r_3123No1: PI 3-P phosphatase (1-18:1, 2-16:1), cytoplasm (No1) | 2.5253e-05 prot_C4R0M3 + pmet_r_3123 -> phosphate + 1-phosphatidyl-1D-myo-inositol (1-18:1, 2-16:1) | cytoplasm | - | PAS_chr2-1_0424 | -
r_3123No2: PI 3-P phosphatase (1-18:1, 2-16:1), cytoplasm (No2) | 2.5253e-05 prot_C4QZW2 + pmet_r_3123 -> phosphate + 1-phosphatidyl-1D-myo-inositol (1-18:1, 2-16:1) | cytoplasm | - | PAS_chr2-1_0178 | -
r_3123No3: PI 3-P phosphatase (1-18:1, 2-16:1), cytoplasm (No3) | 2.5253e-05 prot_C4R3P5 + pmet_r_3123 -> phosphate + 1-phosphatidyl-1D-myo-inositol (1-18:1, 2-16:1) | cytoplasm | - | PAS_chr3_1156 | -
r_3123No4: PI 3-P phosphatase (1-18:1, 2-16:1), cytoplasm (No4) | 2.5253e-05 prot_C4R4B0 + pmet_r_3123 -> phosphate + 1-phosphatidyl-1D-myo-inositol (1-18:1, 2-16:1) | cytoplasm | - | PAS_chr3_0354 | -
r_3187No2: PI 3,5-P2 phosphatase (1-18:1, 2-16:1), cytoplasm (No2) | 2.5253e-05 prot_C4QZW2 + pmet_r_3187 -> phosphate + 1-phosphatidyl-1D-myo-inositol 3-phosphate (1-18:1, 2-16:1) | cytoplasm | - | PAS_chr2-1_0178 | -
arm_r_3188: PI 3,5-P2 phosphatase (1-16:0, 2-18:1), cytoplasm (arm) | H2O + 1-phosphatidyl-1D-myo-inositol 3,5-bisphosphate (1-16:0, 2-18:1) -> pmet_r_3188 | cytoplasm | - | PAS_chr2-1_0424 or PAS_chr2-1_0178 | -
r_3188No1: PI 3,5-P2 phosphatase (1-16:0, 2-18:1), cytoplasm (No1) | 2.5253e-05 prot_C4R0M3 + pmet_r_3188 -> phosphate + 1-phosphatidyl-1D-myo-inositol 3-phosphate (1-16:0, 2-18:1) | cytoplasm | - | PAS_chr2-1_0424 | -
arm_r_3124: PI 3-P phosphatase (1-16:0, 2-18:1), cytoplasm (arm) | H2O + 1-phosphatidyl-1D-myo-inositol 3-phosphate (1-16:0, 2-18:1) -> pmet_r_3124 | cytoplasm | - | PAS_chr2-1_0424 or PAS_chr2-1_0178 or PAS_chr3_1156 or PAS_chr3_0354 | -
r_3124No1: PI 3-P phosphatase (1-16:0, 2-18:1), cytoplasm (No1) | 2.5253e-05 prot_C4R0M3 + pmet_r_3124 -> phosphate + 1-phosphatidyl-1D-myo-inositol (1-16:0, 2-18:1) | cytoplasm | - | PAS_chr2-1_0424 | -
r_3124No2: PI 3-P phosphatase (1-16:0, 2-18:1), cytoplasm (No2) | 2.5253e-05 prot_C4QZW2 + pmet_r_3124 -> phosphate + 1-phosphatidyl-1D-myo-inositol (1-16:0, 2-18:1) | cytoplasm | - | PAS_chr2-1_0178 | -
r_3124No3: PI 3-P phosphatase (1-16:0, 2-18:1), cytoplasm (No3) | 2.5253e-05 prot_C4R3P5 + pmet_r_3124 -> phosphate + 1-phosphatidyl-1D-myo-inositol (1-16:0, 2-18:1) | cytoplasm | - | PAS_chr3_1156 | -
r_3124No4: PI 3-P phosphatase (1-16:0, 2-18:1), cytoplasm (No4) | 2.5253e-05 prot_C4R4B0 + pmet_r_3124 -> phosphate + 1-phosphatidyl-1D-myo-inositol (1-16:0, 2-18:1) | cytoplasm | - | PAS_chr3_0354 | -
r_3188No2: PI 3,5-P2 phosphatase (1-16:0, 2-18:1), cytoplasm (No2) | 2.5253e-05 prot_C4QZW2 + pmet_r_3188 -> phosphate + 1-phosphatidyl-1D-myo-inositol 3-phosphate (1-16:0, 2-18:1) | cytoplasm | - | PAS_chr2-1_0178 | -
arm_r_3189: PI 3,5-P2 phosphatase (1-16:1, 2-18:1), cytoplasm (arm) | H2O + 1-phosphatidyl-1D-myo-inositol 3,5-bisphosphate (1-16:1, 2-18:1) -> pmet_r_3189 | cytoplasm | - | PAS_chr2-1_0424 or PAS_chr2-1_0178 | -
r_3189No1: PI 3,5-P2 phosphatase (1-16:1, 2-18:1), cytoplasm (No1) | 2.5253e-05 prot_C4R0M3 + pmet_r_3189 -> phosphate + 1-phosphatidyl-1D-myo-inositol 3-phosphate (1-16:1, 2-18:1) | cytoplasm | - | PAS_chr2-1_0424 | -
arm_r_3125: PI 3-P phosphatase (1-16:1, 2-18:1), cytoplasm (arm) | H2O + 1-phosphatidyl-1D-myo-inositol 3-phosphate (1-16:1, 2-18:1) -> pmet_r_3125 | cytoplasm | - | PAS_chr2-1_0424 or PAS_chr2-1_0178 or PAS_chr3_1156 or PAS_chr3_0354 | -
r_3125No1: PI 3-P phosphatase (1-16:1, 2-18:1), cytoplasm (No1) | 2.5253e-05 prot_C4R0M3 + pmet_r_3125 -> phosphate + 1-phosphatidyl-1D-myo-inositol (1-16:1, 2-18:1) | cytoplasm | - | PAS_chr2-1_0424 | -
r_3125No2: PI 3-P phosphatase (1-16:1, 2-18:1), cytoplasm (No2) | 2.5253e-05 prot_C4QZW2 + pmet_r_3125 -> phosphate + 1-phosphatidyl-1D-myo-inositol (1-16:1, 2-18:1) | cytoplasm | - | PAS_chr2-1_0178 | -
r_3125No3: PI 3-P phosphatase (1-16:1, 2-18:1), cytoplasm (No3) | 2.5253e-05 prot_C4R3P5 + pmet_r_3125 -> phosphate + 1-phosphatidyl-1D-myo-inositol (1-16:1, 2-18:1) | cytoplasm | - | PAS_chr3_1156 | -
r_3125No4: PI 3-P phosphatase (1-16:1, 2-18:1), cytoplasm (No4) | 2.5253e-05 prot_C4R4B0 + pmet_r_3125 -> phosphate + 1-phosphatidyl-1D-myo-inositol (1-16:1, 2-18:1) | cytoplasm | - | PAS_chr3_0354 | -
r_3189No2: PI 3,5-P2 phosphatase (1-16:1, 2-18:1), cytoplasm (No2) | 2.5253e-05 prot_C4QZW2 + pmet_r_3189 -> phosphate + 1-phosphatidyl-1D-myo-inositol 3-phosphate (1-16:1, 2-18:1) | cytoplasm | - | PAS_chr2-1_0178 | -
arm_r_3190: PI 3,5-P2 phosphatase (1-18:0, 2-18:1), cytoplasm (arm) | H2O + 1-phosphatidyl-1D-myo-inositol 3,5-bisphosphate (1-18:0, 2-18:1) -> pmet_r_3190 | cytoplasm | - | PAS_chr2-1_0424 or PAS_chr2-1_0178 | -
r_3190No1: PI 3,5-P2 phosphatase (1-18:0, 2-18:1), cytoplasm (No1) | 2.5253e-05 prot_C4R0M3 + pmet_r_3190 -> phosphate + 1-phosphatidyl-1D-myo-inositol 3-phosphate (1-18:0, 2-18:1) | cytoplasm | - | PAS_chr2-1_0424 | -
arm_r_3126: PI 3-P phosphatase (1-18:0, 2-18:1), cytoplasm (arm) | H2O + 1-phosphatidyl-1D-myo-inositol 3-phosphate (1-18:0, 2-18:1) -> pmet_r_3126 | cytoplasm | - | PAS_chr2-1_0424 or PAS_chr2-1_0178 or PAS_chr3_1156 or PAS_chr3_0354 | -
r_3126No1: PI 3-P phosphatase (1-18:0, 2-18:1), cytoplasm (No1) | 2.5253e-05 prot_C4R0M3 + pmet_r_3126 -> phosphate + 1-phosphatidyl-1D-myo-inositol (1-18:0, 2-18:1) | cytoplasm | - | PAS_chr2-1_0424 | -
r_3126No2: PI 3-P phosphatase (1-18:0, 2-18:1), cytoplasm (No2) | 2.5253e-05 prot_C4QZW2 + pmet_r_3126 -> phosphate + 1-phosphatidyl-1D-myo-inositol (1-18:0, 2-18:1) | cytoplasm | - | PAS_chr2-1_0178 | -
r_3126No3: PI 3-P phosphatase (1-18:0, 2-18:1), cytoplasm (No3) | 2.5253e-05 prot_C4R3P5 + pmet_r_3126 -> phosphate + 1-phosphatidyl-1D-myo-inositol (1-18:0, 2-18:1) | cytoplasm | - | PAS_chr3_1156 | -
r_3126No4: PI 3-P phosphatase (1-18:0, 2-18:1), cytoplasm (No4) | 2.5253e-05 prot_C4R4B0 + pmet_r_3126 -> phosphate + 1-phosphatidyl-1D-myo-inositol (1-18:0, 2-18:1) | cytoplasm | - | PAS_chr3_0354 | -
r_3190No2: PI 3,5-P2 phosphatase (1-18:0, 2-18:1), cytoplasm (No2) | 2.5253e-05 prot_C4QZW2 + pmet_r_3190 -> phosphate + 1-phosphatidyl-1D-myo-inositol 3-phosphate (1-18:0, 2-18:1) | cytoplasm | - | PAS_chr2-1_0178 | -
arm_r_3191: PI 3,5-P2 phosphatase (1-18:1, 2-18:1), cytoplasm (arm) | H2O + 1-phosphatidyl-1D-myo-inositol 3,5-bisphosphate (1-18:1, 2-18:1) -> pmet_r_3191 | cytoplasm | - | PAS_chr2-1_0424 or PAS_chr2-1_0178 | -
r_3191No1: PI 3,5-P2 phosphatase (1-18:1, 2-18:1), cytoplasm (No1) | 2.5253e-05 prot_C4R0M3 + pmet_r_3191 -> phosphate + 1-phosphatidyl-1D-myo-inositol 3-phosphate (1-18:1, 2-18:1) | cytoplasm | - | PAS_chr2-1_0424 | -
arm_r_3127: PI 3-P phosphatase (1-18:1, 2-18:1), cytoplasm (arm) | H2O + 1-phosphatidyl-1D-myo-inositol 3-phosphate (1-18:1, 2-18:1) -> pmet_r_3127 | cytoplasm | - | PAS_chr2-1_0424 or PAS_chr2-1_0178 or PAS_chr3_1156 or PAS_chr3_0354 | -
r_3127No1: PI 3-P phosphatase (1-18:1, 2-18:1), cytoplasm (No1) | 2.5253e-05 prot_C4R0M3 + pmet_r_3127 -> phosphate + 1-phosphatidyl-1D-myo-inositol (1-18:1, 2-18:1) | cytoplasm | - | PAS_chr2-1_0424 | -
r_3127No2: PI 3-P phosphatase (1-18:1, 2-18:1), cytoplasm (No2) | 2.5253e-05 prot_C4QZW2 + pmet_r_3127 -> phosphate + 1-phosphatidyl-1D-myo-inositol (1-18:1, 2-18:1) | cytoplasm | - | PAS_chr2-1_0178 | -
r_3127No3: PI 3-P phosphatase (1-18:1, 2-18:1), cytoplasm (No3) | 2.5253e-05 prot_C4R3P5 + pmet_r_3127 -> phosphate + 1-phosphatidyl-1D-myo-inositol (1-18:1, 2-18:1) | cytoplasm | - | PAS_chr3_1156 | -
r_3127No4: PI 3-P phosphatase (1-18:1, 2-18:1), cytoplasm (No4) | 2.5253e-05 prot_C4R4B0 + pmet_r_3127 -> phosphate + 1-phosphatidyl-1D-myo-inositol (1-18:1, 2-18:1) | cytoplasm | - | PAS_chr3_0354 | -
r_3191No2: PI 3,5-P2 phosphatase (1-18:1, 2-18:1), cytoplasm (No2) | 2.5253e-05 prot_C4QZW2 + pmet_r_3191 -> phosphate + 1-phosphatidyl-1D-myo-inositol 3-phosphate (1-18:1, 2-18:1) | cytoplasm | - | PAS_chr2-1_0178 | -
arm_r_3200: PI 4,5-P2 phosphatase (1-16:0, 2-16:1), cytoplasm (arm) | H2O + 1-phosphatidyl-1D-myo-inositol 4,5-bisphosphate (1-16:0, 2-16:1) -> pmet_r_3200 | cytoplasm | - | PAS_chr2-1_0424 or PAS_chr2-1_0178 | -
r_3200No1: PI 4,5-P2 phosphatase (1-16:0, 2-16:1), cytoplasm (No1) | 2.5253e-05 prot_C4R0M3 + pmet_r_3200 -> phosphate + 1-phosphatidyl-1D-myo-inositol 4-phosphate (1-16:0, 2-16:1) | cytoplasm | - | PAS_chr2-1_0424 | -
arm_r_3152: PI 4-P phosphatase (1-16:0, 2-16:1), cytoplasm (arm) | H2O + 1-phosphatidyl-1D-myo-inositol 4-phosphate (1-16:0, 2-16:1) -> pmet_r_3152 | cytoplasm | - | PAS_chr2-1_0424 or PAS_chr2-1_0178 | -
r_3152No1: PI 4-P phosphatase (1-16:0, 2-16:1), cytoplasm (No1) | 2.5253e-05 prot_C4R0M3 + pmet_r_3152 -> phosphate + 1-phosphatidyl-1D-myo-inositol (1-16:0, 2-16:1) | cytoplasm | - | PAS_chr2-1_0424 | -
r_3152No2: PI 4-P phosphatase (1-16:0, 2-16:1), cytoplasm (No2) | 2.5253e-05 prot_C4QZW2 + pmet_r_3152 -> phosphate + 1-phosphatidyl-1D-myo-inositol (1-16:0, 2-16:1) | cytoplasm | - | PAS_chr2-1_0178 | -
r_3200No2: PI 4,5-P2 phosphatase (1-16:0, 2-16:1), cytoplasm (No2) | 2.5253e-05 prot_C4QZW2 + pmet_r_3200 -> phosphate + 1-phosphatidyl-1D-myo-inositol 4-phosphate (1-16:0, 2-16:1) | cytoplasm | - | PAS_chr2-1_0178 | -
arm_r_3201: PI 4,5-P2 phosphatase (1-16:1, 2-16:1), cytoplasm (arm) | H2O + 1-phosphatidyl-1D-myo-inositol 4,5-bisphosphate (1-16:1, 2-16:1) -> pmet_r_3201 | cytoplasm | - | PAS_chr2-1_0424 or PAS_chr2-1_0178 | -
r_3201No1: PI 4,5-P2 phosphatase (1-16:1, 2-16:1), cytoplasm (No1) | 2.5253e-05 prot_C4R0M3 + pmet_r_3201 -> phosphate + 1-phosphatidyl-1D-myo-inositol 4-phosphate (1-16:1, 2-16:1) | cytoplasm | - | PAS_chr2-1_0424 | -
arm_r_3153: PI 4-P phosphatase (1-16:1, 2-16:1), cytoplasm (arm) | H2O + 1-phosphatidyl-1D-myo-inositol 4-phosphate (1-16:1, 2-16:1) -> pmet_r_3153 | cytoplasm | - | PAS_chr2-1_0424 or PAS_chr2-1_0178 | -
r_3153No1: PI 4-P phosphatase (1-16:1, 2-16:1), cytoplasm (No1) | 2.5253e-05 prot_C4R0M3 + pmet_r_3153 -> phosphate + 1-phosphatidyl-1D-myo-inositol (1-16:1, 2-16:1) | cytoplasm | - | PAS_chr2-1_0424 | -
r_3153No2: PI 4-P phosphatase (1-16:1, 2-16:1), cytoplasm (No2) | 2.5253e-05 prot_C4QZW2 + pmet_r_3153 -> phosphate + 1-phosphatidyl-1D-myo-inositol (1-16:1, 2-16:1) | cytoplasm | - | PAS_chr2-1_0178 | -
r_3201No2: PI 4,5-P2 phosphatase (1-16:1, 2-16:1), cytoplasm (No2) | 2.5253e-05 prot_C4QZW2 + pmet_r_3201 -> phosphate + 1-phosphatidyl-1D-myo-inositol 4-phosphate (1-16:1, 2-16:1) | cytoplasm | - | PAS_chr2-1_0178 | -
arm_r_3202: PI 4,5-P2 phosphatase (1-18:0, 2-16:1), cytoplasm (arm) | H2O + 1-phosphatidyl-1D-myo-inositol 4,5-bisphosphate (1-18:0, 2-16:1) -> pmet_r_3202 | cytoplasm | - | PAS_chr2-1_0424 or PAS_chr2-1_0178 | -
r_3202No1: PI 4,5-P2 phosphatase (1-18:0, 2-16:1), cytoplasm (No1) | 2.5253e-05 prot_C4R0M3 + pmet_r_3202 -> phosphate + 1-phosphatidyl-1D-myo-inositol 4-phosphate (1-18:0, 2-16:1) | cytoplasm | - | PAS_chr2-1_0424 | -
arm_r_3154: PI 4-P phosphatase (1-18:0, 2-16:1), cytoplasm (arm) | H2O + 1-phosphatidyl-1D-myo-inositol 4-phosphate (1-18:0, 2-16:1) -> pmet_r_3154 | cytoplasm | - | PAS_chr2-1_0424 or PAS_chr2-1_0178 | -
r_3154No1: PI 4-P phosphatase (1-18:0, 2-16:1), cytoplasm (No1) | 2.5253e-05 prot_C4R0M3 + pmet_r_3154 -> phosphate + 1-phosphatidyl-1D-myo-inositol (1-18:0, 2-16:1) | cytoplasm | - | PAS_chr2-1_0424 | -
r_3154No2: PI 4-P phosphatase (1-18:0, 2-16:1), cytoplasm (No2) | 2.5253e-05 prot_C4QZW2 + pmet_r_3154 -> phosphate + 1-phosphatidyl-1D-myo-inositol (1-18:0, 2-16:1) | cytoplasm | - | PAS_chr2-1_0178 | -
r_3202No2: PI 4,5-P2 phosphatase (1-18:0, 2-16:1), cytoplasm (No2) | 2.5253e-05 prot_C4QZW2 + pmet_r_3202 -> phosphate + 1-phosphatidyl-1D-myo-inositol 4-phosphate (1-18:0, 2-16:1) | cytoplasm | - | PAS_chr2-1_0178 | -
arm_r_3203: PI 4,5-P2 phosphatase (1-18:1, 2-16:1), cytoplasm (arm) | H2O + 1-phosphatidyl-1D-myo-inositol 4,5-bisphosphate (1-18:1, 2-16:1) -> pmet_r_3203 | cytoplasm | - | PAS_chr2-1_0424 or PAS_chr2-1_0178 | -
r_3203No1: PI 4,5-P2 phosphatase (1-18:1, 2-16:1), cytoplasm (No1) | 2.5253e-05 prot_C4R0M3 + pmet_r_3203 -> phosphate + 1-phosphatidyl-1D-myo-inositol 4-phosphate (1-18:1, 2-16:1) | cytoplasm | - | PAS_chr2-1_0424 | -
arm_r_3155: PI 4-P phosphatase (1-18:1, 2-16:1), cytoplasm (arm) | H2O + 1-phosphatidyl-1D-myo-inositol 4-phosphate (1-18:1, 2-16:1) -> pmet_r_3155 | cytoplasm | - | PAS_chr2-1_0424 or PAS_chr2-1_0178 | -
r_3155No1: PI 4-P phosphatase (1-18:1, 2-16:1), cytoplasm (No1) | 2.5253e-05 prot_C4R0M3 + pmet_r_3155 -> phosphate + 1-phosphatidyl-1D-myo-inositol (1-18:1, 2-16:1) | cytoplasm | - | PAS_chr2-1_0424 | -
r_3155No2: PI 4-P phosphatase (1-18:1, 2-16:1), cytoplasm (No2) | 2.5253e-05 prot_C4QZW2 + pmet_r_3155 -> phosphate + 1-phosphatidyl-1D-myo-inositol (1-18:1, 2-16:1) | cytoplasm | - | PAS_chr2-1_0178 | -
r_3203No2: PI 4,5-P2 phosphatase (1-18:1, 2-16:1), cytoplasm (No2) | 2.5253e-05 prot_C4QZW2 + pmet_r_3203 -> phosphate + 1-phosphatidyl-1D-myo-inositol 4-phosphate (1-18:1, 2-16:1) | cytoplasm | - | PAS_chr2-1_0178 | -
arm_r_3204: PI 4,5-P2 phosphatase (1-16:0, 2-18:1), cytoplasm (arm) | H2O + 1-phosphatidyl-1D-myo-inositol 4,5-bisphosphate (1-16:0, 2-18:1) -> pmet_r_3204 | cytoplasm | - | PAS_chr2-1_0424 or PAS_chr2-1_0178 | -
r_3204No1: PI 4,5-P2 phosphatase (1-16:0, 2-18:1), cytoplasm (No1) | 2.5253e-05 prot_C4R0M3 + pmet_r_3204 -> phosphate + 1-phosphatidyl-1D-myo-inositol 4-phosphate (1-16:0, 2-18:1) | cytoplasm | - | PAS_chr2-1_0424 | -
arm_r_3156: PI 4-P phosphatase (1-16:0, 2-18:1), cytoplasm (arm) | H2O + 1-phosphatidyl-1D-myo-inositol 4-phosphate (1-16:0, 2-18:1) -> pmet_r_3156 | cytoplasm | - | PAS_chr2-1_0424 or PAS_chr2-1_0178 | -
r_3156No1: PI 4-P phosphatase (1-16:0, 2-18:1), cytoplasm (No1) | 2.5253e-05 prot_C4R0M3 + pmet_r_3156 -> phosphate + 1-phosphatidyl-1D-myo-inositol (1-16:0, 2-18:1) | cytoplasm | - | PAS_chr2-1_0424 | -
r_3156No2: PI 4-P phosphatase (1-16:0, 2-18:1), cytoplasm (No2) | 2.5253e-05 prot_C4QZW2 + pmet_r_3156 -> phosphate + 1-phosphatidyl-1D-myo-inositol (1-16:0, 2-18:1) | cytoplasm | - | PAS_chr2-1_0178 | -
r_3204No2: PI 4,5-P2 phosphatase (1-16:0, 2-18:1), cytoplasm (No2) | 2.5253e-05 prot_C4QZW2 + pmet_r_3204 -> phosphate + 1-phosphatidyl-1D-myo-inositol 4-phosphate (1-16:0, 2-18:1) | cytoplasm | - | PAS_chr2-1_0178 | -
arm_r_3205: PI 4,5-P2 phosphatase (1-16:1, 2-18:1), cytoplasm (arm) | H2O + 1-phosphatidyl-1D-myo-inositol 4,5-bisphosphate (1-16:1, 2-18:1) -> pmet_r_3205 | cytoplasm | - | PAS_chr2-1_0424 or PAS_chr2-1_0178 | -
r_3205No1: PI 4,5-P2 phosphatase (1-16:1, 2-18:1), cytoplasm (No1) | 2.5253e-05 prot_C4R0M3 + pmet_r_3205 -> phosphate + 1-phosphatidyl-1D-myo-inositol 4-phosphate (1-16:1, 2-18:1) | cytoplasm | - | PAS_chr2-1_0424 | -
arm_r_3157: PI 4-P phosphatase (1-16:1, 2-18:1), cytoplasm (arm) | H2O + 1-phosphatidyl-1D-myo-inositol 4-phosphate (1-16:1, 2-18:1) -> pmet_r_3157 | cytoplasm | - | PAS_chr2-1_0424 or PAS_chr2-1_0178 | -
r_3157No1: PI 4-P phosphatase (1-16:1, 2-18:1), cytoplasm (No1) | 2.5253e-05 prot_C4R0M3 + pmet_r_3157 -> phosphate + 1-phosphatidyl-1D-myo-inositol (1-16:1, 2-18:1) | cytoplasm | - | PAS_chr2-1_0424 | -
r_3157No2: PI 4-P phosphatase (1-16:1, 2-18:1), cytoplasm (No2) | 2.5253e-05 prot_C4QZW2 + pmet_r_3157 -> phosphate + 1-phosphatidyl-1D-myo-inositol (1-16:1, 2-18:1) | cytoplasm | - | PAS_chr2-1_0178 | -
r_3205No2: PI 4,5-P2 phosphatase (1-16:1, 2-18:1), cytoplasm (No2) | 2.5253e-05 prot_C4QZW2 + pmet_r_3205 -> phosphate + 1-phosphatidyl-1D-myo-inositol 4-phosphate (1-16:1, 2-18:1) | cytoplasm | - | PAS_chr2-1_0178 | -
arm_r_3206: PI 4,5-P2 phosphatase (1-18:0, 2-18:1), cytoplasm (arm) | H2O + 1-phosphatidyl-1D-myo-inositol 4,5-bisphosphate (1-18:0, 2-18:1) -> pmet_r_3206 | cytoplasm | - | PAS_chr2-1_0424 or PAS_chr2-1_0178 | -
r_3206No1: PI 4,5-P2 phosphatase (1-18:0, 2-18:1), cytoplasm (No1) | 2.5253e-05 prot_C4R0M3 + pmet_r_3206 -> phosphate + 1-phosphatidyl-1D-myo-inositol 4-phosphate (1-18:0, 2-18:1) | cytoplasm | - | PAS_chr2-1_0424 | -
arm_r_3158: PI 4-P phosphatase (1-18:0, 2-18:1), cytoplasm (arm) | H2O + 1-phosphatidyl-1D-myo-inositol 4-phosphate (1-18:0, 2-18:1) -> pmet_r_3158 | cytoplasm | - | PAS_chr2-1_0424 or PAS_chr2-1_0178 | -
r_3158No1: PI 4-P phosphatase (1-18:0, 2-18:1), cytoplasm (No1) | 2.5253e-05 prot_C4R0M3 + pmet_r_3158 -> phosphate + 1-phosphatidyl-1D-myo-inositol (1-18:0, 2-18:1) | cytoplasm | - | PAS_chr2-1_0424 | -
r_3158No2: PI 4-P phosphatase (1-18:0, 2-18:1), cytoplasm (No2) | 2.5253e-05 prot_C4QZW2 + pmet_r_3158 -> phosphate + 1-phosphatidyl-1D-myo-inositol (1-18:0, 2-18:1) | cytoplasm | - | PAS_chr2-1_0178 | -
r_3206No2: PI 4,5-P2 phosphatase (1-18:0, 2-18:1), cytoplasm (No2) | 2.5253e-05 prot_C4QZW2 + pmet_r_3206 -> phosphate + 1-phosphatidyl-1D-myo-inositol 4-phosphate (1-18:0, 2-18:1) | cytoplasm | - | PAS_chr2-1_0178 | -
arm_r_3207: PI 4,5-P2 phosphatase (1-18:1, 2-18:1), cytoplasm (arm) | H2O + 1-phosphatidyl-1D-myo-inositol 4,5-bisphosphate (1-18:1, 2-18:1) -> pmet_r_3207 | cytoplasm | - | PAS_chr2-1_0424 or PAS_chr2-1_0178 | -
r_3207No1: PI 4,5-P2 phosphatase (1-18:1, 2-18:1), cytoplasm (No1) | 2.5253e-05 prot_C4R0M3 + pmet_r_3207 -> phosphate + 1-phosphatidyl-1D-myo-inositol 4-phosphate (1-18:1, 2-18:1) | cytoplasm | - | PAS_chr2-1_0424 | -
arm_r_3159: PI 4-P phosphatase (1-18:1, 2-18:1), cytoplasm (arm) | H2O + 1-phosphatidyl-1D-myo-inositol 4-phosphate (1-18:1, 2-18:1) -> pmet_r_3159 | cytoplasm | - | PAS_chr2-1_0424 or PAS_chr2-1_0178 | -
r_3159No1: PI 4-P phosphatase (1-18:1, 2-18:1), cytoplasm (No1) | 2.5253e-05 prot_C4R0M3 + pmet_r_3159 -> phosphate + 1-phosphatidyl-1D-myo-inositol (1-18:1, 2-18:1) | cytoplasm | - | PAS_chr2-1_0424 | -
r_3159No2: PI 4-P phosphatase (1-18:1, 2-18:1), cytoplasm (No2) | 2.5253e-05 prot_C4QZW2 + pmet_r_3159 -> phosphate + 1-phosphatidyl-1D-myo-inositol (1-18:1, 2-18:1) | cytoplasm | - | PAS_chr2-1_0178 | -
r_3207No2: PI 4,5-P2 phosphatase (1-18:1, 2-18:1), cytoplasm (No2) | 2.5253e-05 prot_C4QZW2 + pmet_r_3207 -> phosphate + 1-phosphatidyl-1D-myo-inositol 4-phosphate (1-18:1, 2-18:1) | cytoplasm | - | PAS_chr2-1_0178 | -
r_1054No1: triose-phosphate isomerase (No1) | dihydroxyacetone phosphate + 3.4722e-07 prot_C4R626 -> glyceraldehyde 3-phosphate | cytoplasm | - | PAS_chr3_0951 | -
r_1054_REVNo1: triose-phosphate isomerase (reversible) (No1) | glyceraldehyde 3-phosphate + 1.7944e-10 prot_C4R626 -> dihydroxyacetone phosphate | cytoplasm | - | PAS_chr3_0951 | -